L-isoleucine biosynthesis in Paenibacillus beijingensis

Class: Amino-acid biosynthesis. Proteins placed by automatic annotation (unreviewed entries).

Sub-pathway: 2-oxobutanoate from L-threonine
Step 1 of 1: threonine ammonia-lyase (EC 4.3.1.19). Genes: ilvA (VN24_07590, A0A0D5NQV5)
  L-threonine = 2-oxobutanoate + NH4(+) [RHEA:22108]

Sub-pathway: 2-oxobutanoate from pyruvate
Step 1 of 3: (R)-citramalate synthase (EC 2.3.3.21). Genes: VN24_00385 (A0A0D5ND89)
  pyruvate + acetyl-CoA + H2O = (3R)-citramalate + CoA + H(+) [RHEA:19045]

Sub-pathway: L-isoleucine from 2-oxobutanoate
Step 1 of 4: acetolactate synthase (EC 2.2.1.6). Genes: VN24_02400 (A0A0D5NFF0), VN24_02405 (A0A0D5NFL5)
  2 pyruvate + H(+) = (2S)-2-acetolactate + CO2 [RHEA:25249]
Step 2 of 4: ketol-acid reductoisomerase (NADP(+)) (EC 1.1.1.86); ketol-acid reductoisomerase [NAD(P)(+)] (EC 1.1.1.383). Genes: ilvC (VN24_02395, A0A0D5NEN5)
  (2R)-2,3-dihydroxy-3-methylbutanoate + NADP(+) = (2S)-2-acetolactate + NADPH + H(+) [RHEA:22068]
  (2R,3R)-2,3-dihydroxy-3-methylpentanoate + NADP(+) = (S)-2-ethyl-2-hydroxy-3-oxobutanoate + NADPH + H(+) [RHEA:13493]
Step 3 of 4: dihydroxy-acid dehydratase (EC 4.2.1.9). Genes: ilvD (VN24_18100, A0A0D5NR70)
  (2R)-2,3-dihydroxy-3-methylbutanoate = 3-methyl-2-oxobutanoate + H2O [RHEA:24809]
  (2R,3R)-2,3-dihydroxy-3-methylpentanoate = (S)-3-methyl-2-oxopentanoate + H2O [RHEA:27694]
Step 4 of 4: branched-chain-amino-acid transaminase (EC 2.6.1.42). Genes: VN24_13915 (A0A0D5NK07)
  L-isoleucine + 2-oxoglutarate = (S)-3-methyl-2-oxopentanoate + L-glutamate [RHEA:24801]
  L-valine + 2-oxoglutarate = 3-methyl-2-oxobutanoate + L-glutamate [RHEA:24813]
  L-leucine + 2-oxoglutarate = 4-methyl-2-oxopentanoate + L-glutamate [RHEA:18321]
